# Cytoskeleton organisation > microtubular network > Kinesin microtubule-based motor protein activities > motor protein (Kinesin-U)

Organism: Aegilops tauschii
Source: MapMan bin assignment (PLAZA 5.0)

Genes assigned to this bin (2):
- AET4Gv20662700
- AET7Gv20206500

Identifier: 20.1.3.13
Parent bin: Cytoskeleton organisation > microtubular network > Kinesin microtubule-based motor protein activities
